Organism: Streptomyces gilvosporeus. Proteins placed by automatic annotation (unreviewed entries).

Member. Genes: B1H19_09595 (A0A1V0TNA3)
  a CDP-1,2-diacyl-sn-glycerol + 1D-myo-inositol 3-phosphate = a 1,2-diacyl-sn-glycero-3-phospho-(1D-myo-inositol-3-phosphate) + CMP + H(+) [RHEA:60504]
  1,2-di-(9Z-octadecenoyl)-sn-glycero-3-cytidine-5'-diphosphate + 1D-myo-inositol 3-phosphate = 1,2-di-(9Z-octadecenoyl)-sn-glycero-3-phospho-(1D-myo-inositol-3-phosphate) + CMP + H(+) [RHEA:61216]

Pathway: phosphatidylinositol phosphate biosynthesis (phospholipid metabolism) in Streptomyces gilvosporeus.
